A KEGG organism pathway
Organism: Polaromonas sp. JS666 (Prokaryotes > Bacteria > Betaproteobacteria > Polaromonas)
Genes are placed on KEGG's reference pathway by orthology. The organism may not use every step.

[Reaction sequence 1]
(1) Acetyl-CoA + Oxaloacetate <=> Citrate. Citrate + CoA <=> Acetyl-CoA + H2O + Oxaloacetate (R00351, EC 2.3.3.1). Catalysed by citrate synthase: Bpro_3605.
(2) Citrate <=> Isocitrate. Citrate <=> cis-Aconitate + H2O (R01325, EC 4.2.1.3). Catalysed by aconitate hydratase: Bpro_3592, Bpro_3871; aconitate hydratase 2 / 2-methylisocitrate dehydratase: Bpro_3595. Then: Isocitrate <=> cis-Aconitate + H2O (R01900, EC 4.2.1.3). Catalysed by aconitate hydratase: Bpro_3592, Bpro_3871; aconitate hydratase 2 / 2-methylisocitrate dehydratase: Bpro_3595. Alternatively: Citrate <=> Isocitrate (R01324, EC 4.2.1.3). Catalysed by aconitate hydratase: Bpro_3592, Bpro_3871; aconitate hydratase 2 / 2-methylisocitrate dehydratase: Bpro_3595.
(3) Isocitrate => 2-Oxoglutarate. Isocitrate + NADP+ <=> Oxalosuccinate + NADPH + H+ (R01899, EC 1.1.1.42). Catalysed by isocitrate dehydrogenase: Bpro_2942. Then: Oxalosuccinate <=> 2-Oxoglutarate + CO2 (R00268, EC 1.1.1.42). Catalysed by isocitrate dehydrogenase: Bpro_2942. Alternatively: Isocitrate + NADP+ <=> 2-Oxoglutarate + CO2 + NADPH + H+ (R00267, EC 1.1.1.42). Catalysed by isocitrate dehydrogenase: Bpro_2942.
(4) 2-Oxoglutarate + Enzyme N6-(lipoyl)lysine => [Dihydrolipoyllysine-residue succinyltransferase] S-succinyldihydrolipoyllysine. 2-Oxoglutarate + Thiamin diphosphate <=> 3-Carboxy-1-hydroxypropyl-ThPP + CO2 (R00621, EC 1.2.4.2). Catalysed by 2-oxoglutarate dehydrogenase E1 component: Bpro_2624. Then: 3-Carboxy-1-hydroxypropyl-ThPP + Enzyme N6-(lipoyl)lysine <=> [Dihydrolipoyllysine-residue succinyltransferase] S-succinyldihydrolipoyllysine + Thiamin diphosphate (R03316, EC 1.2.4.2). Catalysed by 2-oxoglutarate dehydrogenase E1 component: Bpro_2624. Alternatively: 2-Oxoglutarate + Enzyme N6-(lipoyl)lysine <=> [Dihydrolipoyllysine-residue succinyltransferase] S-succinyldihydrolipoyllysine + CO2 (R01700, EC 1.2.4.2). Catalysed by 2-oxoglutarate dehydrogenase E1 component: Bpro_2624.
(5) [Dihydrolipoyllysine-residue succinyltransferase] S-succinyldihydrolipoyllysine <=> Succinyl-CoA + Enzyme N6-(dihydrolipoyl)lysine. Succinyl-CoA + Enzyme N6-(dihydrolipoyl)lysine <=> CoA + [Dihydrolipoyllysine-residue succinyltransferase] S-succinyldihydrolipoyllysine (R02570, EC 2.3.1.61). Catalysed by 2-oxoglutarate dehydrogenase E2 component (dihydrolipoamide succinyltransferase): Bpro_2623.
(6) Enzyme N6-(dihydrolipoyl)lysine <=> Enzyme N6-(lipoyl)lysine. Enzyme N6-(dihydrolipoyl)lysine + NAD+ <=> Enzyme N6-(lipoyl)lysine + NADH + H+ (R07618, EC 1.8.1.4). Catalysed by dihydrolipoyl dehydrogenase: Bpro_2622, Bpro_2669.
(7) Succinyl-CoA <=> Succinate. ATP + Succinate + CoA <=> ADP + Orthophosphate + Succinyl-CoA (R00405, EC 6.2.1.5). Catalysed by succinyl-CoA synthetase alpha subunit: Bpro_4681; succinyl-CoA synthetase beta subunit: Bpro_4682.
(8) Succinate <=> Fumarate. Quinone + Succinate <=> Hydroquinone + Fumarate (R02164, EC 1.3.5.1). Catalysed by succinate dehydrogenase flavoprotein subunit: Bpro_3602; succinate dehydrogenase iron-sulfur subunit: Bpro_3603; succinate dehydrogenase cytochrome b subunit: Bpro_3600; succinate dehydrogenase membrane anchor subunit: Bpro_3601.
(9) Fumarate <=> (S)-Malate. (S)-Malate <=> Fumarate + H2O (R01082, EC 4.2.1.2). Catalysed by fumarate hydratase, class I: Bpro_2046; fumarate hydratase, class II: Bpro_2047.
(10) (S)-Malate <=> Oxaloacetate. (S)-Malate + NAD+ <=> Oxaloacetate + NADH + H+ (R00342, EC 1.1.1.37). Catalysed by malate dehydrogenase: Bpro_3598.

[Reaction sequence 2]
(1) Pyruvate + Thiamin diphosphate => 2-(alpha-Hydroxyethyl)thiamine diphosphate. Pyruvate + Thiamin diphosphate <=> 2-(alpha-Hydroxyethyl)thiamine diphosphate + CO2 (R00014, EC 1.2.4.1). Catalysed by pyruvate dehydrogenase E1 component subunit alpha: Bpro_0762; pyruvate dehydrogenase E1 component subunit beta: Bpro_0763; pyruvate dehydrogenase E1 component: Bpro_2672, Bpro_3831.
(2) 2-(alpha-Hydroxyethyl)thiamine diphosphate + Enzyme N6-(lipoyl)lysine <=> [Dihydrolipoyllysine-residue acetyltransferase] S-acetyldihydrolipoyllysine + Thiamin diphosphate (R03270, EC 1.2.4.1). Catalysed by pyruvate dehydrogenase E1 component subunit alpha: Bpro_0762; pyruvate dehydrogenase E1 component subunit beta: Bpro_0763; pyruvate dehydrogenase E1 component: Bpro_2672, Bpro_3831.
(3) [Dihydrolipoyllysine-residue acetyltransferase] S-acetyldihydrolipoyllysine <=> Acetyl-CoA + Enzyme N6-(dihydrolipoyl)lysine. Acetyl-CoA + Enzyme N6-(dihydrolipoyl)lysine <=> CoA + [Dihydrolipoyllysine-residue acetyltransferase] S-acetyldihydrolipoyllysine (R02569, EC 2.3.1.12). Catalysed by pyruvate dehydrogenase E2 component (dihydrolipoyllysine-residue acetyltransferase): Bpro_0764, Bpro_2671.
Alternative to steps 1-3: Pyruvate => Acetyl-CoA. Pyruvate + CoA + NAD+ <=> Acetyl-CoA + CO2 + NADH + H+ (R00209, EC 1.2.1.104). Catalysed by pyruvate dehydrogenase E1 component subunit alpha: Bpro_0762; pyruvate dehydrogenase E1 component subunit beta: Bpro_0763; pyruvate dehydrogenase E1 component: Bpro_2672, Bpro_3831; dihydrolipoyl dehydrogenase: Bpro_2622, Bpro_2669; pyruvate dehydrogenase E2 component (dihydrolipoyllysine-residue acetyltransferase): Bpro_0764, Bpro_2671.
(4) Enzyme N6-(dihydrolipoyl)lysine <=> Enzyme N6-(lipoyl)lysine. Reaction R07618 (Bpro_2622, Bpro_2669), as in step 6 of reaction sequence 1.

[Further reactions]
Oxaloacetate => Phosphoenolpyruvate. GTP + Oxaloacetate <=> GDP + Phosphoenolpyruvate + CO2 (R00431, EC 4.1.1.32). Catalysed by phosphoenolpyruvate carboxykinase (GTP): Bpro_0160.
Oxaloacetate => Phosphoenolpyruvate. ITP + Oxaloacetate <=> IDP + Phosphoenolpyruvate + CO2 (R00726, EC 4.1.1.32). Catalysed by phosphoenolpyruvate carboxykinase (GTP): Bpro_0160.

[Compounds on the reference map, across all species]
Pyruvate; Acetyl-CoA; 2-Oxoglutarate; Oxaloacetate; Succinate; Thiamin diphosphate; Phosphoenolpyruvate; Succinyl-CoA; Fumarate; (S)-Malate; Citrate; Isocitrate; cis-Aconitate; 2-(alpha-Hydroxyethyl)thiamine diphosphate; Oxalosuccinate; 3-Carboxy-1-hydroxypropyl-ThPP; Enzyme N6-(lipoyl)lysine; Enzyme N6-(dihydrolipoyl)lysine; [Dihydrolipoyllysine-residue succinyltransferase] S-succinyldihydrolipoyllysine; [Dihydrolipoyllysine-residue acetyltransferase] S-acetyldihydrolipoyllysine

Name of this pathway: Citrate cycle (TCA cycle) - Polaromonas sp. JS666
KEGG pathway pol00020
Class: Metabolism > Carbohydrate metabolism

The citrate cycle (TCA cycle, Krebs cycle) is an important aerobic pathway for the final steps of the oxidation of carbohydrates and fatty acids. The cycle starts with acetyl-CoA, the activated form of acetate, derived from glycolysis and pyruvate oxidation for carbohydrates and from beta oxidation of fatty acids. The two-carbon acetyl group in acetyl-CoA is transferred to the four-carbon compound of oxaloacetate to form the six-carbon compound of citrate. In a series of reactions two carbons in citrate are oxidized to CO2 and the reaction pathway supplies NADH for use in the oxidative phosphorylation and other metabolic processes. The pathway also supplies important precursor metabolites including 2-oxoglutarate. At the end of the cycle the remaining four-carbon part is transformed back to oxaloacetate. According to the genome sequence data, many organisms seem to lack genes for the full cycle, but contain genes for specific segments.

[Modules complete in this genome]
Citrate cycle, first carbon oxidation, oxaloacetate => 2-oxoglutarate (M00010)
Citrate cycle, second carbon oxidation, 2-oxoglutarate => oxaloacetate (M00011)
Gluconeogenesis, oxaloacetate => fructose-6P (M00003)
Citrate cycle (TCA cycle, Krebs cycle) (M00009)
Pyruvate oxidation, pyruvate => acetyl-CoA (M00307)

[Related pathways]
Glycolysis / Gluconeogenesis; Ascorbate and aldarate metabolism; Fatty acid biosynthesis; Fatty acid degradation; Oxidative phosphorylation; Arginine biosynthesis; Alanine, aspartate and glutamate metabolism; Valine, leucine and isoleucine degradation; Tyrosine metabolism; D-Amino acid metabolism; Glyoxylate and dicarboxylate metabolism
